Phytohormone action > signalling peptides > CRP (cysteine-rich-peptide) category
Physcomitrium patens, MapMan bin assignment (PLAZA 5.0)

Identifier: 11.10.2
Parent bin: Phytohormone action > signalling peptides
Child terms with annotated genes: Phytohormone action > signalling peptides > CRP (cysteine-rich-peptide) category > STIG1-peptide activity (7); Phytohormone action > signalling peptides > CRP (cysteine-rich-peptide) category > EPF/EPFL-peptide activity (20); Phytohormone action > signalling peptides > CRP (cysteine-rich-peptide) category > RALF/RALFL-peptide activity (14)

Phytohormone action > signalling peptides > CRP (cysteine-rich-peptide) category > STIG1-peptide activity (7):
LOC112279537, LOC112279604, LOC112283023, Pp3c17_1050, Pp3c17_19460, Pp3c1_31120, Pp3c4_22920

Phytohormone action > signalling peptides > CRP (cysteine-rich-peptide) category > EPF/EPFL-peptide activity (20):
LOC112273505, LOC112273920, LOC112274326, LOC112274863, LOC112275574, LOC112275654, LOC112275713, LOC112276415, LOC112279766, LOC112280042, LOC112283395, LOC112283560, LOC112285415, LOC112293265, LOC112294386, LOC112295578, Pp3c1_17360, Pp3c20_17040, Pp3c24_6450, Pp3c5_11260

Phytohormone action > signalling peptides > CRP (cysteine-rich-peptide) category > RALF/RALFL-peptide activity (14):
- LOC112274857 (GPI-anchored protein LLG1)
- LOC141045555 (uncharacterized LOC141045555)
- LOC112273503 (receptor-like protein kinase THESEUS 1)
- LOC112295951 (GPI-anchored protein LLG1)
- LOC112286292 (receptor-like protein kinase THESEUS 1)
- LOC112281174 (GPI-anchored protein LLG1)
- LOC112277114 (protein RALF-like 34)
- LOC112280218 (protein RALF-like 34)
- LOC112286666 (receptor-like protein kinase THESEUS 1)
- LOC112280940 (GPI-anchored protein LLG2)
- LOC141045781 (receptor-like protein kinase THESEUS 1)
- Pp3c12_13830
- LOC112273293 (receptor-like protein kinase THESEUS 1)
- LOC112285386 (GPI-anchored protein LLG1)
